# Fructosuria (SMP0125775)

Organism: Homo sapiens
Category: Metabolite Pathway / Disease

## Reactions among these elements
1. D-Mannose + Adenosine triphosphate => Mannose 6-phosphate + Adenosine diphosphate; catalysed by Hexokinase-1 (HK1)
2. Mannose 6-phosphate <=> Fructose 6-phosphate; catalysed by Mannose-6-phosphate isomerase (MPI)
3. Fructose 6-phosphate + Adenosine triphosphate => Fructose 1,6-bisphosphate + Adenosine diphosphate; catalysed by 6-phosphofructokinase, liver type (PFKL)
4. Fructose 1,6-bisphosphate <=> Dihydroxyacetone phosphate + D-Glyceraldehyde 3-phosphate; catalysed by Fructose-bisphosphate aldolase A (ALDOA), Fructose-bisphosphate aldolase B  (ALDOB)
5. Dihydroxyacetone phosphate <=> D-Glyceraldehyde 3-phosphate; catalysed by Triosephosphate isomerase (TPI1), triosephosphate isomerase
6. Fructose 1,6-bisphosphate + Water => Fructose 6-phosphate + Phosphate; catalysed by Fructose-1,6-bisphosphatase 1 (FBP1)
7. L-Fucose + Adenosine triphosphate => Fucose 1-phosphate + Adenosine diphosphate; catalysed by L-fucose kinase (FCSK)
8. Fucose 1-phosphate + Guanosine triphosphate <=> GDP-L-fucose + Pyrophosphate; catalysed by Fucose-1-phosphate guanylyltransferase (FPGT)
9. GDP-L-fucose + NADP <=> GDP-4-Dehydro-6-deoxy-D-mannose + NADPH; catalysed by GDP-L-fucose synthase (GFUS)
10. Sorbitol + NAD <=> D-Fructose + NADH; catalysed by Sorbitol dehydrogenase (SORD)
11. D-Fructose + Adenosine triphosphate => Fructose 6-phosphate + Adenosine diphosphate; catalysed by Hexokinase-1 (HK1)
12. D-Fructose + Adenosine triphosphate => Fructose 1-phosphate + Adenosine diphosphate; catalysed by Ketohexokinase (KHK)
13. Fructose 1-phosphate <=> Dihydroxyacetone phosphate + Glyceraldehyde; catalysed by Fructose-bisphosphate aldolase A (ALDOA)
14. D-Fructose 2,6-bisphosphate + Water => Fructose 6-phosphate + Phosphate; catalysed by 6-phosphofructo-2-kinase/fructose-2,6-bisphosphatase 1 (PFKFB1)
15. D-Mannose 1-phosphate <=> Mannose 6-phosphate; catalysed by Phosphomannomutase 1 (PMM1)
16. Guanosine triphosphate + D-Mannose 1-phosphate => Guanosine diphosphate mannose + Pyrophosphate; catalysed by Mannose-1-phosphate guanyltransferase beta (GMPPB)
17. Guanosine diphosphate mannose => GDP-4-Dehydro-6-deoxy-D-mannose + Water; catalysed by GDP-mannose 4,6 dehydratase (GMDS), GDP-mannose 4,6-dehydratase (GMDS)
18. NADP + Sorbitol <=> NADPH + α-D-Glucose; catalysed by Aldose reductase (AKR1B1)
19. β-D-Fructose 2-phosphate + Water => D-Fructose + Phosphoric acid; catalysed by 14 kDa phosphohistidine phosphatase (PHPT1)

## Proteins
Solute carrier family 2, facilitated glucose transporter member 5 (SLC2A5, P22732); Aldose reductase (AKR1B1, P15121); Sorbitol dehydrogenase (SORD, Q00796); 14 kDa phosphohistidine phosphatase (PHPT1, Q9NRX4); Hexokinase-1 (HK1, P19367); Mannose-6-phosphate isomerase (MPI, P34949); Phosphomannomutase 1 (PMM1, Q92871); 6-phosphofructokinase, liver type (PFKL, P17858); Fructose-1,6-bisphosphatase 1 (FBP1, P09467); Mannose-1-phosphate guanyltransferase beta (GMPPB, Q9Y5P6); Fructose-bisphosphate aldolase B (ALDOB, P05062); GDP-mannose 4,6 dehydratase (GMDS, O60547); GDP-L-fucose synthase (GFUS, Q13630); Fucose-1-phosphate guanylyltransferase (FPGT, O14772); L-fucose kinase (FCSK, Q8N0W3); Ketohexokinase (KHK, P50053); Triosephosphate isomerase (TPI1, P60174); Fructose-bisphosphate aldolase A (ALDOA, P04075); 6-phosphofructo-2-kinase/fructose-2,6-bisphosphatase 1 (PFKFB1, P16118)

## Compounds and other labels in the diagram
Adenosine diphosphate; Adenosine triphosphate; D-Fructose; D-Fructose 2,6-bisphosphate; D-Glyceraldehyde 3-phosphate; D-Mannose; D-Mannose 1-phosphate; Dihydroxyacetone phosphate; Fructose 1,6-bisphosphate; Fructose 1-phosphate; Fructose 6-phosphate; Fucose 1-phosphate; GDP-4-Dehydro-6-deoxy-D-mannose; GDP-L-fucose; Glyceraldehyde; Guanosine diphosphate mannose; Guanosine triphosphate; L-Fucose; Liver; Magnesium; Mannose 6-phosphate; NAD; NADH; NADP; NADPH; Phosphate; Phosphoric acid; Pyrophosphate; Sorbitol; Water; Zinc (II) ion; α-D-Glucose; β-D-Fructose 2-phosphate

## Description
Fructosuria, full name essential fructosuria, is a condition that presents no symptoms and is benign. Patients with this condition exhibit a mutation in the KHK gene, which leads to fructose metabolism not being completed. This is because of a lack of the enzyme fructokinase, found in the liver. It is identified by the presence of fructose in the urine, which in people without the condition should not be present.

## References
PMID 4875257, PMID 29870677, PMID 24931670, PMID 23031075, PMID 8435445, PMID 2492527, PMID 2498333, PMID 7782086, PMID 8088829, PMID 9183016, PMID 25574816, PMID 12383260, PMID 10931946, PMID 3207429, PMID 9531504, PMID 15164054, PMID 10980531, PMID 8307007